A KEGG organism pathway
Organism: Azoarcus olearius BH72 (Prokaryotes > Bacteria > Betaproteobacteria > Azoarcus)
Projected from a reference pathway through KEGG orthologs, so not all of it need apply to this organism.

## Reaction sequence 1
1) Salicylate => 2,5-Dihydroxybenzoate. Salicylate + NADH + Oxygen + H+ <=> 2,5-Dihydroxybenzoate + NAD+ + H2O (R07709, EC 1.14.13.172). Catalysed by naphthalene 1,2-dioxygenase ferredoxin component: nagAb (azo2514); naphthalene 1,2-dioxygenase ferredoxin reductase component: nagAa (azo2517); salicylate 5-hydroxylase large subunit: nagG (azo2516); salicylate 5-hydroxylase small subunit: nagH (azo2515). Alternatively: Salicylate + NADPH + Oxygen + H+ <=> 2,5-Dihydroxybenzoate + NADP+ + H2O (R07710, EC 1.14.13.172). Catalysed by naphthalene 1,2-dioxygenase ferredoxin component: nagAb; naphthalene 1,2-dioxygenase ferredoxin reductase component: nagAa; salicylate 5-hydroxylase large subunit: nagG; salicylate 5-hydroxylase small subunit: nagH.

## Further reactions
  Naphthalene => cis-1,2-Dihydronaphthalene-1,2-diol. Naphthalene + Oxygen + NADH + H+ <=> cis-1,2-Dihydronaphthalene-1,2-diol + NAD+ (R02968, EC 1.14.12.12). Catalysed by naphthalene 1,2-dioxygenase ferredoxin component: nagAb; naphthalene 1,2-dioxygenase ferredoxin reductase component: nagAa.
  1-Methylnaphthalene => cis-1,2-Dihydroxy-1,2-dihydro-8-methylnaphthalene. 1-Methylnaphthalene + Oxygen + NADH + H+ <=> cis-1,2-Dihydroxy-1,2-dihydro-8-methylnaphthalene + NAD+ (R06909, EC 1.14.12.12). Catalysed by naphthalene 1,2-dioxygenase ferredoxin component: nagAb; naphthalene 1,2-dioxygenase ferredoxin reductase component: nagAa.
  1-Hydroxymethylnaphthalene => 1-Naphthaldehyde. 1-Hydroxymethylnaphthalene + NAD+ <=> 1-Naphthaldehyde + NADH + H+ (R06917, EC 1.1.1.1). Catalysed by S-(hydroxymethyl)glutathione dehydrogenase / alcohol dehydrogenase: adhC (azo3623); alcohol dehydrogenase, propanol-preferring: adhA (azo0111).
  (2-Naphthyl)methanol => 2-Naphthaldehyde. (2-Naphthyl)methanol + NAD+ <=> 2-Naphthaldehyde + NADH + H+ (R06927, EC 1.1.1.1). Catalysed by S-(hydroxymethyl)glutathione dehydrogenase / alcohol dehydrogenase: adhC; alcohol dehydrogenase, propanol-preferring: adhA.
  (2-Naphthyl)methanol => cis-1,2-Dihydroxy-1,2-dihydro-7-hydroxymethylnaphthalene. (2-Naphthyl)methanol + Oxygen + NADH + H+ <=> cis-1,2-Dihydroxy-1,2-dihydro-7-hydroxymethylnaphthalene + NAD+ (R06930, EC 1.14.12.12). Catalysed by naphthalene 1,2-dioxygenase ferredoxin component: nagAb; naphthalene 1,2-dioxygenase ferredoxin reductase component: nagAa.
  2-Methylnaphthalene => cis-1,2-Dihydroxy-1,2-dihydro-7-methylnaphthalene. 2-Methylnaphthalene + Oxygen + NADH + H+ <=> cis-1,2-Dihydroxy-1,2-dihydro-7-methylnaphthalene + NAD+ (R06937, EC 1.14.12.12). Catalysed by naphthalene 1,2-dioxygenase ferredoxin component: nagAb; naphthalene 1,2-dioxygenase ferredoxin reductase component: nagAa.

Name of this pathway: Naphthalene degradation - Azoarcus olearius BH72
KEGG pathway azo00626
Class: Metabolism > Xenobiotics biodegradation and metabolism

## Modules complete in this genome
  Salicylate degradation, salicylate => gentisate (M00638)
